LOC103874966 targets
Brassica rapa, PlantRegMap

Genes with the motif in their promoter (408):
LOC103249159 LOC103827645 LOC103827793 LOC103827841 LOC103827860 LOC103827966 LOC103828001 LOC103828105 LOC103828109 LOC103828214 LOC103828245 LOC103828263 LOC103828266 LOC103828621 LOC103828902 LOC103829050 LOC103829298 LOC103829354 LOC103829360 LOC103829505 LOC103829517 LOC103829758 LOC103829791 LOC103829937 LOC103829958
LOC103830029 LOC103830051 LOC103830127 LOC103830140 LOC103830191 LOC103830254 LOC103830292 LOC103830547 LOC103830590 LOC103830814 LOC103830819 LOC103830987 LOC103831004 LOC103831068 LOC103831195 LOC103831244 LOC103831308 LOC103831330 LOC103831331 LOC103831447 LOC103831556 LOC103831592 LOC103831711 LOC103831847 LOC103831868
LOC103831975 LOC103832405 LOC103832547 LOC103832548 LOC103832549 LOC103832685 LOC103832732 LOC103833388 LOC103833547 LOC103834465 LOC103834710 LOC103835068 LOC103835224 LOC103835302 LOC103835378 LOC103835390 LOC103835673 LOC103835722 LOC103835784 LOC103835827 LOC103836050 LOC103836085 LOC103836096 LOC103836097 LOC103836285
LOC103836532 LOC103836887 LOC103836942 LOC103837046 LOC103837347 LOC103837570 LOC103837613 LOC103837748 LOC103837997 LOC103838000 LOC103838005 LOC103838138 LOC103838146 LOC103838232 LOC103838241 LOC103838518 LOC103838951 LOC103839038 LOC103839160 LOC103839361 LOC103839583 LOC103839734 LOC103839737 LOC103839909 LOC103840030
LOC103840122 LOC103840151 LOC103840181 LOC103840240 LOC103840360 LOC103840481 LOC103840533 LOC103840710 LOC103840804 LOC103840927 LOC103841132 LOC103841270 LOC103841305 LOC103841559 LOC103841607 LOC103841686 LOC103841706 LOC103841982 LOC103842093 LOC103842095 LOC103842115 LOC103842497 LOC103842584 LOC103842899 LOC103842932
LOC103843019 LOC103843020 LOC103843144 LOC103843350 LOC103843408 LOC103843447 LOC103843578 LOC103843611 LOC103843948 LOC103844188 LOC103844362 LOC103844447 LOC103844688 LOC103844828 LOC103844832 LOC103844969 LOC103844999 LOC103845100 LOC103845364 LOC103845776 LOC103845780 LOC103845834 LOC103845981 LOC103845999 LOC103846029
LOC103846294 LOC103846415 LOC103846455 LOC103846591 LOC103846630 LOC103846718 LOC103846804 LOC103846813 LOC103846982 LOC103847083 LOC103847191 LOC103847576 LOC103847677 LOC103847723 LOC103847836 LOC103847840 LOC103847985 LOC103848074 LOC103848180 LOC103848273 LOC103848292 LOC103848571 LOC103848577 LOC103848725 LOC103849273
LOC103849298 LOC103849427 LOC103849859 LOC103849863 LOC103850105 LOC103850188 LOC103850190 LOC103850496 LOC103850651 LOC103850713 LOC103850774 LOC103850924 LOC103851145 LOC103851637 LOC103851682 LOC103851683 LOC103851907 LOC103852041 LOC103852493 LOC103852497 LOC103852622 LOC103852629 LOC103852640 LOC103852827 LOC103852954
LOC103853072 LOC103853087 LOC103853164 LOC103853351 LOC103853796 LOC103853814 LOC103853830 LOC103853969 LOC103854189 LOC103854239 LOC103854562 LOC103854766 LOC103855134 LOC103855634 LOC103855646 LOC103855647 LOC103855742 LOC103855745 LOC103855809 LOC103855813 LOC103855981 LOC103855997 LOC103856099 LOC103856215 LOC103856224
LOC103856226 LOC103856229 LOC103856534 LOC103856666 LOC103856688 LOC103856726 LOC103856730 LOC103856740 LOC103856894 LOC103856895 LOC103857367 LOC103857399 LOC103857666 LOC103857718 LOC103857740 LOC103857844 LOC103857942 LOC103858275 LOC103858598 LOC103858617 LOC103858708 LOC103858920 LOC103858948 LOC103859434 LOC103859435
LOC103859461 LOC103860098 LOC103860382 LOC103860435 LOC103860481 LOC103860664 LOC103860697 LOC103860854 LOC103860885 LOC103860923 LOC103861082 LOC103861341 LOC103861369 LOC103861600 LOC103861649 LOC103861650 LOC103861816 LOC103861864 LOC103861922 LOC103862185 LOC103862189 LOC103862432 LOC103862496 LOC103862672 LOC103862768
LOC103862801 LOC103862955 LOC103862958 LOC103863018 LOC103863107 LOC103863108 LOC103863119 LOC103863384 LOC103863500 LOC103863600 LOC103863732 LOC103863870 LOC103863951 LOC103864013 LOC103864186 LOC103864212 LOC103864261 LOC103864279 LOC103864974 LOC103864977 LOC103865096 LOC103865269 LOC103865446 LOC103865512 LOC103865513
LOC103865701 LOC103865869 LOC103865897 LOC103866047 LOC103866202 LOC103866482 LOC103866520 LOC103866527 LOC103866544 LOC103866619 LOC103866772 LOC103866903 LOC103866930 LOC103866931 LOC103867056 LOC103867121 LOC103867158 LOC103867187 LOC103867217 LOC103867243 LOC103867318 LOC103867445 LOC103867450 LOC103867509 LOC103867590
LOC103867783 LOC103867866 LOC103868269 LOC103868317 LOC103868380 LOC103868473 LOC103868498 LOC103868499 LOC103868729 LOC103868918 LOC103869087 LOC103869116 LOC103869615 LOC103869630 LOC103869637 LOC103869821 LOC103869849 LOC103869863 LOC103869872 LOC103869922 LOC103869979 LOC103870001 LOC103870005 LOC103870010 LOC103870246
LOC103870547 LOC103870597 LOC103870675 LOC103870724 LOC103870908 LOC103870925 LOC103870946 LOC103871021 LOC103871090 LOC103871610 LOC103871935 LOC103872001 LOC103872090 LOC103872374 LOC103872509 LOC103872538 LOC103872539 LOC103872558 LOC103872595 LOC103872636 LOC103872834 LOC103872856 LOC103872879 LOC103873005 LOC103873043
LOC103873217 LOC103873249 LOC103873264 LOC103873485 LOC103873522 LOC103873589 LOC103873595 LOC103873799 LOC103873801 LOC103873831 LOC103873847 LOC103873968 LOC103874116 LOC103874194 LOC103874709 LOC103874743 LOC103874914 LOC103875118 LOC103875137 LOC103875224 LOC103875280 LOC103875375 MIR164A TRNAD-GUC TRNAG-UCC
TRNAI-AAU TRNAL-CAA TRNAL-UAG TRNAR-CCU TRNAS-CGA TRNAT-UGU TRNAV-CAC TRNAY-GUA
